Organism: Candidatus Pantoea floridensis. Proteins placed by automatic annotation (unreviewed entries).

Sub-pathway: 7,8-dihydroneopterin triphosphate from GTP
Step 1 of 1: GTP cyclohydrolase I (EC 3.5.4.16). Genes: folE (SAMN06273570_3215, A0A286BXB1)
  GTP + H2O = 7,8-dihydroneopterin 3'-triphosphate + formate + H(+) [RHEA:17473]

Pathway: 7,8-dihydroneopterin triphosphate biosynthesis (cofactor biosynthesis) in Candidatus Pantoea floridensis.
